One subsystem of EMBL GEMs Haematospirillum jordaniae H5569, a genome-scale metabolic model of Haematospirillum jordaniae H5569: 3 reactions and 3 genes.
The model file names no subsystems; reactions are grouped by the subsystem or pathway that their identifiers have in BiGG, VMH, KEGG or MetaCyc, so a group may be only a fragment of its pathway.

1. HSDx, EC 1.1.1.3
   L-Homoserine + Nicotinamide adenine dinucleotide <-> L-Aspartate 4-semialdehyde + H+ + Nicotinamide adenine dinucleotide - reduced  (cytosol)
   Genes: AY555_RS09480

2. L-allo-Threonine Aldolase, EC 4.1.2.5
   L-Allo-threonine -> Acetaldehyde + Glycine  (cytosol)
   Genes: AY555_RS04275 or glyA

3. Threonine aldolase, EC 4.1.2.5
   L-Threonine -> Acetaldehyde + Glycine  (cytosol)
   Genes: AY555_RS04275 or glyA

Genes: AY555_RS09480, AY555_RS04275, glyA

Subsystem: Glycine, serine, alanine, and threonine metabolism